One subsystem of 2093857.46 (emmamglass/ProbioticsAndWomensHealth), a genome-scale metabolic model of Dysosmobacter welbionis: 14 reactions and 23 genes.
The model file names no subsystems; reactions are grouped by the subsystem or pathway that their identifiers have in BiGG, VMH, KEGG or MetaCyc, so a group may be only a fragment of its pathway.
Identifiers like sim:M1627_0596 are KEGG genes, often of other species, which seem to stand in for this genome's matching genes.

reaction | equation | compartment | EC | gene rule | PMID
N-Succinyl-LL-2,6-diaminoheptanedioate amidohydrolase | N-Succinyl-L-2,6-diaminopimelate + H2O <=> Succinate + LL-2,6-Diaminopimelate | cytosol | 3.5.1.18 | sim:M1627_0596 or sti:Sthe_0445 | -
DAPE | LL-2,6-Diaminopimelate <=> meso-2,6-Diaminopimelate | cytosol | 5.1.1.7 | obj:EIO64_15310 | -
DAP-decarboxylase | meso-2,6-Diaminopimelate + H+ => L-Lysine + CO2 | cytosol | 4.1.1.20 | caer:CSV91_01285 or obj:EIO64_00190 | -
Udp-N-Acetylmuramoyl-L-Alanyl-D-Glutamate:(L)-Meso-2,6-Diaminoheptanedioate Gamma-Ligase (Adp-Forming) | ATP + meso-2,6-Diaminopimelate + UDP-N-acetylmuramoyl-L-alanyl-D-glutamate => UDP-N-acetylmuramoyl-L-alanyl-D-gamma-glutamyl-meso-2-6-diaminopimelate + ADP + Phosphate + H+ | cytosol | 6.3.2.13 | obj:EIO64_05770 | -
UDP-N-acetylmuramoyl-L-alanyl-D-glutamyl-meso-2,6-diaminopimeloyl-D-alanyl-D-alanine synthetase | Ala-Ala + UDP-N-acetylmuramoyl-L-alanyl-D-gamma-glutamyl-meso-2-6-diaminopimelate + ATP <=> UDP-N-acetylmuramoyl-L-alanyl-D-glutamyl-6-carboxy-L-lysyl-D-alanyl- D-alanine + ADP + Phosphate + H+ | cytosol | 6.3.2.10, 6.3.2.15 | halk:CUU95_12670 or obj:EIO64_17080 or dey:HYN24_12875 or hmo:HM1_1592 or kim:G3T16_04170 | -
N6-Acetyl-LL-2,6-diaminoheptanedioate amidohydrolase | N-acetyl-LL-2,6-diaminopimelate + H2O <=> LL-2,6-Diaminopimelate + Acetate | cytosol | 3.5.1.47 | - | -
Homoisocitrate hydro-lyase | Homoisocitrate <=> cis-Homoaconitate + H2O | cytosol | 4.2.1.114, 4.2.1.36 | obj:EIO64_04565 | -
2-Hydroxybutane-1,2,4-tricarboxylate hydro-lyase | Homocitrate <=> cis-Homoaconitate + H2O | cytosol | 4.2.1.114 | obj:EIO64_04565 | -
Acetyl-L,L-diaminopimelate aminotransferase | N-acetyl-LL-2,6-diaminopimelate + 2-Oxoglutarate <=> L-2-Acetamido-6-oxopimelate + L-Glutamate | cytosol | 2.6.1.- | erl:AOC36_11460 | -
N-Succinyl-L-2,6-Diaminoheptanedioate:2-Oxoglutarate Amino-Transferase | 2-Oxoglutarate + N-Succinyl-L-2,6-diaminopimelate <=> N-Succinyl-L-2-amino-6-oxopimelate + L-Glutamate | cytosol | 2.6.1.17 | obj:EIO64_12020 or lpil:LIP_0307 | -
2-Aminoadipic Aminotransferase | L-2-Aminoadipate + 2-Oxoglutarate <=> 2-Oxoadipate + L-Glutamate | cytosol | 2.6.1.39 | aar:Acear_1500 or mas:Mahau_2250 or dgi:Desgi_0526 or abao:BEQ56_09255 or obj:EIO64_13090 | -
Acetyl-CoA:L-2,3,4,5-tetrahydrodipicolinate N2-acetyltransferase | H2O + Acetyl-CoA + tetrahydrodipicolinate <=> L-2-Acetamido-6-oxopimelate + CoA | cytosol | 2.3.1.89 | wei:EQG49_11605 or obj:EIO64_14620 | -
(S)-2,3,4,5-tetrahydropyridine-2,6-dicarboxylate:NAD(P)+ oxidoreductase | tetrahydrodipicolinate + NAD <=> Dihydrodipicolinate + NADH + H+ | cytosol | 1.3.1.26 | obj:EIO64_14615 | -
(S)-2,3,4,5-tetrahydropyridine-2,6-dicarboxylate:NAD(P)+ oxidoreductase | NADP + tetrahydrodipicolinate <=> NADPH + H+ + Dihydrodipicolinate | cytosol | 1.3.1.26 | obj:EIO64_14615 | -

Subsystem: Lysine biosynthesis